AGORA2 Lactobacillus mucosae LM1: Urea cycle
Organism: Lactobacillus mucosae LM1
6 reactions and 6 genes.
Reactions are grouped by the subsystem they have in other AGORA2 strains.

- Acetyl-CoA + L-glutamate => N-acetyl-L-glutamate(2-) + CoA + H+ in the cytoplasm. N-acetylglutamate synthase (EC 2.3.1.1), encoded by 1130798.3.1020_19_1.peg or 1130798.3.1020_19_1.peg.
- N(2)-acetyl-L-ornithine + H2O <=> Acetate + Ornithine in the cytoplasm. Acetylornithine deacetylase, reversible (EC 3.5.1.14, 3.5.1.16), encoded by 1130798.3.1018_8.peg.
- L-citrulline + H2O + 2 H+ <=> CO2 + Ammonium + Ornithine in the cytoplasm. L Citrulline N5 carbamoyldihydrolase, encoded by g.24465.CDS.1301 or g.24465.CDS.955.
- Carbamoyl phosphate + Ornithine <=> L-citrulline + H+ + phosphate in the cytoplasm. ornithine carbamoyltransferase (EC 2.1.3.3), encoded by 1130798.3.1768_21.peg.
- 2-acetamido-5-oxopentanoate + NADP+ + phosphate <=> N-acetyl-L-gamma-glutamyl phosphate(3-) + H+ + NADPH in the cytoplasm. N-acetyl-g-glutamyl-phosphate reductase (EC 1.2.1.38), encoded by 1130798.3.1019_5.peg.
- L-Glutamate 5-semialdehyde => 1-Pyrroline-5-carboxylate + H2O + H+ in the cytoplasm. L-Glutamate 5-Semialdehyde Dehydratase (Spontaneous), no gene assigned.